Nitrogen metabolism in Vibrio gazogenes ATCC 43942
Subsystem of EMBL GEMs Vibrio gazogenes ATCC 43942, a genome-scale metabolic model of Vibrio gazogenes ATCC 43942. It holds 8 reactions and 6 genes.
The model file names no subsystems; reactions are grouped by the subsystem or pathway that their identifiers have in BiGG, VMH, KEGG or MetaCyc, so a group may be only a fragment of its pathway.

1. Allantoinase (ALLTN), EC 3.5.2.5
   Allantoin + H2O -> Allantoate + H+  (cytosol)
   Genes: WP_021019269.1 or WP_088134848.1

2. Carbamate kinase (CBMKr), EC 2.7.2.2
   ATP + CO2 + Ammonium <-> ADP + Carbamoyl phosphate + 2 H+  (cytosol)
   Genes: WP_088134937.1

3. GLYCL 2 (GLYCL_2), EC 2.1.2.10
   CO2 + 5,10-Methylenetetrahydrofolate + NADH + Ammonium -> Glycine + NAD+ + 5,6,7,8-Tetrahydrofolate  (cytosol)
   Genes: WP_088134697.1

4. NADH:flavorubredoxin oxidoreductase (NHFRBO), EC 1.7.1.14
   H+ + NADH + 2 Nitric oxide -> H2O + Nitrous oxide + NAD+  (cytosol)

5. Nitrous oxide reductase (nadh) (N2OR), EC 1.7.99.6
   H+ + Nitrous oxide + NADH -> H2O + NAD+ + Nitrogen  (cytosol)
   Genes: WP_088134632.1

6. Nitrite Reductase (Ubiquinole-8, periplasm) (NTRIR3pp)
   3 Ubiquinol-8 [cytosol] + 2 H+ [periplasm] + Nitrite [periplasm] -> 3 Ubiquinone-8 [cytosol] + 2 H2O [periplasm] + Ammonium [periplasm]

7. Phenethylamine oxidase (PEAMNOpp), EC 1.4.3.6
   H2O + O2 + Phenethylamine -> Hydrogen peroxide + Ammonium + Phenylacetaldehyde  (periplasm)

8. Ureidoglycolate hydrolase (UGLYCH), EC 3.5.3.19
   2 H+ + H2O + (-)-Ureidoglycolate -> CO2 + Glyoxylate + 2 Ammonium  (cytosol)
   Genes: WP_021019951.1

Genes: WP_021019269.1, WP_088134848.1, WP_088134937.1, WP_088134697.1, WP_088134632.1, WP_021019951.1